One subsystem of Path2Models BMID000000141846, a genome-scale metabolic model of Coccidioides immitis (strain RS): 4 reactions and 1 gene.
The model assigns no subsystems; reactions are grouped by the KEGG pathway of their KEGG reaction, so a group may be only a fragment of its pathway. Arrows are two-way because the pipeline did not curate directions.

1. Estradiol-17beta:NAD+ 17-oxidoreductase, EC 1.1.1.51, 1.1.1.62
   H(+) + NADH(2-) + estrone <=> 17beta-estradiol + NAD(+)  (intracellular)
   Genes: CIMG_08188
   KEGG R02352

2. Estradiol-17beta:NADP+ 17-oxidoreductase, EC 1.1.1.51, 1.1.1.62
   H(+) + estrone + NADPH <=> 17beta-estradiol + NADP(+)  (intracellular)
   Genes: CIMG_08188
   KEGG R02353

3. Estriol:NADP+ 17-oxidoreductase, EC 1.1.1.62
   H(+) + 16alpha-hydroxyestrone + NADPH <=> estriol + NADP(+)  (intracellular)
   Genes: CIMG_08188
   KEGG R04682

4. Estriol:NAD+ 17-oxidoreductase, EC 1.1.1.62
   H(+) + NADH(2-) + 16alpha-hydroxyestrone <=> estriol + NAD(+)  (intracellular)
   Genes: CIMG_08188
   KEGG R04681

Subsystem: Steroid hormone biosynthesis